Pathway: Polycomb repressive complex - Microtus oregoni (creeping vole)
KEGG pathway morg03083
Organism: Microtus oregoni (creeping vole) (Eukaryotes > Animals > Mammals > Rodents)
Derived from the reference map by orthology, which does not show that the pathway is active here.
Class: Genetic Information Processing > Chromosome

## Genes
* Skp1 (121456270): S-phase kinase-associated protein 1 [K03094]
* 121460492: S-phase kinase-associated protein 1-like [K03094]
* Csnk2b (121435317): casein kinase II subunit beta [K03115]
* Max (121452541): protein max isoform X1 [K04453]
* 121461086: histone acetyltransferase p300 [K04498; EC 2.3.1.48]
* Crebbp (121463856): CREB-binding protein isoform X1 [K04498; EC 2.3.1.48]
* Tfdp1 (121462387): transcription factor Dp-1 isoform X1 [K04683]
* 121438918: LOW QUALITY PROTEIN: histone deacetylase 1-like [K06067; EC 3.5.1.98]
* 121443315: LOW QUALITY PROTEIN: histone deacetylase 1-like [K06067; EC 3.5.1.98]
* 121443415: LOW QUALITY PROTEIN: histone deacetylase 1-like [K06067; EC 3.5.1.98]
* Hdac1 (121448269): histone deacetylase 1 [K06067; EC 3.5.1.98]
* Hdac2 (121449324): histone deacetylase 2 [K06067; EC 3.5.1.98]
* 121433705: ubiquitin-conjugating enzyme E2 D [K06689; EC 2.3.2.23]
* 121440482: ubiquitin-conjugating enzyme E2 D [K06689; EC 2.3.2.23]
* 121443016: ubiquitin-conjugating enzyme E2 D [K06689; EC 2.3.2.23]
* 121447261: ubiquitin-conjugating enzyme E2 D [K06689; EC 2.3.2.23]
* Ube2d1 (121450956): ubiquitin-conjugating enzyme E2 D1 [K06689; EC 2.3.2.23]
* 121453406: ubiquitin-conjugating enzyme E2 D [K06689; EC 2.3.2.23]
* Ube2d3 (121459517): ubiquitin-conjugating enzyme E2 D3 [K06689; EC 2.3.2.23]
* Ube2d4 (121459893): ubiquitin-conjugating enzyme E2 D4 isoform X1 [K06689; EC 2.3.2.23]
* Bap1 (121455051): ubiquitin carboxyl-terminal hydrolase BAP1 [K08588; EC 3.4.19.12]
* Yy1 (121434266): transcriptional repressor protein YY1 [K09201]
* 121441337: transcription factor YY2-like [K09201]
* 121432380: transcription factor E2F6 isoform X1 [K09390]
* 121438899: transcription factor E2F6 isoform X1 [K09390]
* 121444110: forkhead box protein K2 [K09404]
* 121444634: forkhead box protein K2-like [K09404]
* 121445943: forkhead box protein K1 isoform X1 [K09404]
* 121464856: forkhead box protein K1 isoform X1 [K09404]
* 121442882: LOW QUALITY PROTEIN: UDP-N-acetylglucosamine--peptide N-acetylglucosaminyltransferase 110 kDa subunit-like [K09667; EC 2.4.1.255]
* Kdm2b (121445909): lysine-specific demethylase 2B isoform X1 [K10276; EC 1.14.11.27]
* Kdm2a (121453852): lysine-specific demethylase 2A isoform X1 [K10276; EC 1.14.11.27]
* 121461952: LOW QUALITY PROTEIN: lysine-specific demethylase 2B-like [K10276; EC 1.14.11.27]
* Ring1 (121435263): E3 ubiquitin-protein ligase RNF1/2 [K10695; EC 2.3.2.27]
* Rnf2 (121455242): E3 ubiquitin-protein ligase RNF1/2 [K10695; EC 2.3.2.27]
* 121465971: E3 ubiquitin-protein ligase RNF1/2 [K10695; EC 2.3.2.27]
* Rbbp4 (121448074): histone-binding protein RBBP4 [K10752]
* 121462107: histone-binding protein RBBP4-like [K10752]
* Ezh2 (121433641): histone-lysine N-methyltransferase EZH2 isoform X1 [K11430; EC 2.1.1.356]
* Cbx4 (121436127): E3 SUMO-protein ligase CBX4 [K11452; EC 2.3.2.-]
* Cbx6 (121461318): chromobox protein 6 [K11453]
* Cbx7 (121461127): chromobox protein 7 [K11454]
* Cbx8 (121436128): chromobox protein 8 [K11455]
* Phc1 (121434965): polyhomeotic-like protein 1 [K11456]
* Phc2 (121448273): polyhomeotic-like protein 2 [K11457]
* Phc3 (121452923): polyhomeotic-like protein 3 [K11458]
* Bmi1 (121432618): polycomb complex protein BMI-1 [K11459]
* 121442482: polycomb group RING finger protein 2 [K11460]
* Pcgf2 (121456872): polycomb group RING finger protein 2 [K11460]
* Scmh1 (121447998): polycomb protein SCMH1 [K11461]
* Eed (121452743): polycomb protein EED [K11462]
* Suz12 (121456705): polycomb protein SUZ12 [K11463]
* Phf1 (121435252): PHD finger protein 1 isoform X1 [K11467]
* Yaf2 (121461164): YY1-associated factor 2 [K11468]
* Rybp (121439359): RING1 and YY1-binding protein [K11469]
* 121445713: LOW QUALITY PROTEIN: polycomb group RING finger protein 6-like [K11470]
* Pcgf6 (121454801): polycomb group RING finger protein 6 isoform X1 [K11470]
* 121441872: putative Polycomb group protein ASXL3 [K11471]
* 121453516: putative Polycomb group protein ASXL3 [K11471]
* Jarid2 (121434145): protein Jumonji isoform X1 [K11478]
* Aurkb (121456580): aurora kinase B [K11479; EC 2.7.11.1]
* Mtf2 (121433697): metal-response element-binding transcription factor 2 isoform X1 [K11485]
* Phf19 (121462831): PHD finger protein 19 [K11486]
* Pcgf1 (121438585): polycomb group RING finger protein 1 [K11487]
* Pcgf3 (121433650): polycomb group RING finger protein 3 isoform X1 [K11488]
* Pcgf5 (121454151): polycomb group RING finger protein 5 isoform X1 [K11489]
* Cbx3 (121440006): chromobox protein 3 [K11586]
* 121439473: histone-binding protein RBBP7-like [K11659]
* Dcaf7 (121436089): DDB1- and CUL4-associated factor 7 [K11805]
* Usp7 (121463667): ubiquitin carboxyl-terminal hydrolase 7 [K11838; EC 3.4.19.12]
* Usp45 (121458324): ubiquitin carboxyl-terminal hydrolase 16/45 [K11844; EC 3.4.19.12]
* Usp16 (121465283): ubiquitin carboxyl-terminal hydrolase 16/45 [K11844; EC 3.4.19.12]
* Tex10 (121458565): testis-expressed protein 10 isoform X1 [K14827]
* 121437164: host cell factor 1-like [K14966]
* 121440268: host cell factor 1 isoform X1 [K14966]
* Ezh1 (121442390): histone-lysine N-methyltransferase EZH1 isoform X1 [K17451; EC 2.1.1.356]
* Aebp2 (121434574): zinc finger protein AEBP2 isoform X1 [K17452]
* Auts2 (121446045): autism susceptibility gene 2 protein [K23214]
* 121444906: BCL-6 corepressor-like isoform X1 [K23215]
* Mbd5 (121433138): methyl-CpG-binding domain protein 5 [K23219]
* Mga (121465581): MAX gene-associated protein [K23399]
* Fbrs (121457589): fibrosin-1 [K26253]
* Fbrsl1 (121445406): fibrosin-1-like protein [K26254]
* Lcor (121453866): ligand-dependent corepressor [K26260]
* Sfmbt2 (121432689): scm-like with four MBT domains protein [K26269]
* Sfmbt1 (121455029): scm-like with four MBT domains protein [K26269]
* Mbd6 (121455889): methyl-CpG-binding domain protein 6 [K26585]
